Phosphonate and phosphinate metabolism in Zygosaccharomyces rouxii
Subsystem of ecModel_batch_curated (Yeast-Species-GEMs, ec_Zygosaccharomyces_rouxii_GEM), a genome-scale metabolic model of Zygosaccharomyces rouxii. It holds 18 reactions and 3 genes.

- choline phosphate + CTP + H+ -> CDP-choline + diphosphate in the cytoplasm. choline phosphate cytididyltransferase (EC 2.7.7.15), encoded by C5E0C6_ZYGRC.
- CTP + H+ + O-phosphoethanolamine -> CDP-ethanolamine + diphosphate in the cytoplasm. phosphoethanolamine cytidyltransferase (EC 2.7.7.14), encoded by C5E0A5_ZYGRC.
- diglyceride (1-16:0, 2-16:1) + CDP-ethanolamine -> H+ + CMP + phosphatidylethanolamine (1-16:0, 2-16:1) in the endoplasmic reticulum membrane. ethanolaminephosphotransferase (1-16:0, 2-16:1), ER membrane (EC 2.7.8.1, 2.7.8.2), encoded by C5DZP8_ZYGRC.
- diglyceride (1-16:1, 2-16:1) + CDP-ethanolamine -> H+ + CMP + phosphatidylethanolamine (1-16:1, 2-16:1) in the endoplasmic reticulum membrane. ethanolaminephosphotransferase (1-16:1, 2-16:1), ER membrane (EC 2.7.8.1, 2.7.8.2), encoded by C5DZP8_ZYGRC.
- diglyceride (1-18:0, 2-16:1) + CDP-ethanolamine -> H+ + CMP + phosphatidylethanolamine (1-18:0, 2-16:1) in the endoplasmic reticulum membrane. ethanolaminephosphotransferase (1-18:0, 2-16:1), ER membrane (EC 2.7.8.1, 2.7.8.2), encoded by C5DZP8_ZYGRC.
- diglyceride (1-18:1, 2-16:1) + CDP-ethanolamine -> H+ + CMP + phosphatidylethanolamine (1-18:1, 2-16:1) in the endoplasmic reticulum membrane. ethanolaminephosphotransferase (1-18:1, 2-16:1), ER membrane (EC 2.7.8.1, 2.7.8.2), encoded by C5DZP8_ZYGRC.
- diglyceride (1-16:0, 2-18:1) + CDP-ethanolamine -> H+ + CMP + phosphatidylethanolamine (1-16:0, 2-18:1) in the endoplasmic reticulum membrane. ethanolaminephosphotransferase (1-16:0, 2-18:1), ER membrane (EC 2.7.8.1, 2.7.8.2), encoded by C5DZP8_ZYGRC.
- diglyceride (1-16:1, 2-18:1) + CDP-ethanolamine -> H+ + CMP + phosphatidylethanolamine (1-16:1, 2-18:1) in the endoplasmic reticulum membrane. ethanolaminephosphotransferase (1-16:1, 2-18:1), ER membrane (EC 2.7.8.1, 2.7.8.2), encoded by C5DZP8_ZYGRC.
- diglyceride (1-18:0, 2-18:1) + CDP-ethanolamine -> H+ + CMP + phosphatidylethanolamine (1-18:0, 2-18:1) in the endoplasmic reticulum membrane. ethanolaminephosphotransferase (1-18:0, 2-18:1), ER membrane (EC 2.7.8.1, 2.7.8.2), encoded by C5DZP8_ZYGRC.
- diglyceride (1-18:1, 2-18:1) + CDP-ethanolamine -> H+ + CMP + phosphatidylethanolamine (1-18:1, 2-18:1) in the endoplasmic reticulum membrane. ethanolaminephosphotransferase (1-18:1, 2-18:1), ER membrane (EC 2.7.8.1, 2.7.8.2), encoded by C5DZP8_ZYGRC.
- diglyceride (1-16:0, 2-16:1) + CDP-choline -> H+ + CMP + phosphatidylcholine (1-16:0, 2-16:1) in the endoplasmic reticulum membrane. cholinephosphotransferase (1-16:0, 2-16:1), ER membrane (EC 2.7.8.1, 2.7.8.2), encoded by C5DZP8_ZYGRC.
- diglyceride (1-16:1, 2-16:1) + CDP-choline -> H+ + CMP + phosphatidylcholine (1-16:1, 2-16:1) in the endoplasmic reticulum membrane. cholinephosphotransferase (1-16:1, 2-16:1), ER membrane (EC 2.7.8.1, 2.7.8.2), encoded by C5DZP8_ZYGRC.
- diglyceride (1-18:0, 2-16:1) + CDP-choline -> H+ + CMP + phosphatidylcholine (1-18:0, 2-16:1) in the endoplasmic reticulum membrane. cholinephosphotransferase (1-18:0, 2-16:1), ER membrane (EC 2.7.8.1, 2.7.8.2), encoded by C5DZP8_ZYGRC.
- diglyceride (1-18:1, 2-16:1) + CDP-choline -> H+ + CMP + phosphatidylcholine (1-18:1, 2-16:1) in the endoplasmic reticulum membrane. cholinephosphotransferase (1-18:1, 2-16:1), ER membrane (EC 2.7.8.1, 2.7.8.2), encoded by C5DZP8_ZYGRC.
- diglyceride (1-16:0, 2-18:1) + CDP-choline -> H+ + CMP + phosphatidylcholine (1-16:0, 2-18:1) in the endoplasmic reticulum membrane. cholinephosphotransferase (1-16:0, 2-18:1), ER membrane (EC 2.7.8.1, 2.7.8.2), encoded by C5DZP8_ZYGRC.
- diglyceride (1-16:1, 2-18:1) + CDP-choline -> H+ + CMP + phosphatidylcholine (1-16:1, 2-18:1) in the endoplasmic reticulum membrane. cholinephosphotransferase (1-16:1, 2-18:1), ER membrane (EC 2.7.8.1, 2.7.8.2), encoded by C5DZP8_ZYGRC.
- diglyceride (1-18:0, 2-18:1) + CDP-choline -> H+ + CMP + phosphatidylcholine (1-18:0, 2-18:1) in the endoplasmic reticulum membrane. cholinephosphotransferase (1-18:0, 2-18:1), ER membrane (EC 2.7.8.1, 2.7.8.2), encoded by C5DZP8_ZYGRC.
- diglyceride (1-18:1, 2-18:1) + CDP-choline -> H+ + CMP + phosphatidylcholine (1-18:1, 2-18:1) in the endoplasmic reticulum membrane. cholinephosphotransferase (1-18:1, 2-18:1), ER membrane (EC 2.7.8.1, 2.7.8.2), encoded by C5DZP8_ZYGRC.